Organism: Verrucosispora sioxanthis. Proteins placed by automatic annotation (unreviewed entries).

Sub-pathway: GMP from XMP (L-Gln route)
Step 1 of 1: GMP synthase (glutamine-hydrolyzing) (EC 6.3.5.2). Genes: guaA (ENC19_15220, A0A6M1L467)
  XMP + L-glutamine + ATP + H2O = GMP + L-glutamate + AMP + diphosphate + 2 H(+) [RHEA:11680]

Pathway: GMP biosynthesis (purine metabolism) in Verrucosispora sioxanthis.
